Streptomycin biosynthesis - Desulfuromonas sp. DDH964
KEGG pathway deu00521
Organism: Desulfuromonas sp. DDH964 (Prokaryotes > Bacteria > Thermodesulfobacteriota > Desulfuromonas)
Projected from a reference pathway through KEGG orthologs, so not all of it need apply to this organism.
Class: Metabolism > Biosynthesis of other secondary metabolites

dTDP-L-Rha biosynthesis, Glc-1P => dTDP-L-Rha (module M00793, complete in this genome):
Step 1: D-Glucose 1-phosphate => dTDP-glucose. dTTP + D-Glucose 1-phosphate <=> Diphosphate + dTDP-glucose (R02328, EC 2.7.7.24). Catalysed by glucose-1-phosphate thymidylyltransferase: DBW_2311, glmU (DBW_3549).
Step 2: dTDP-glucose => dTDP-4-oxo-6-deoxy-D-glucose. dTDP-glucose <=> dTDP-4-oxo-6-deoxy-D-glucose + H2O (R06513, EC 4.2.1.46). Catalysed by dTDP-glucose 4,6-dehydratase: DBW_2313.
Step 3: dTDP-4-oxo-6-deoxy-D-glucose <=> dTDP-4-dehydro-beta-L-rhamnose (R06514, EC 5.1.3.13). Catalysed by dTDP-4-dehydrorhamnose 3,5-epimerase: rmlC (DBW_2310).
Step 4: dTDP-4-dehydro-beta-L-rhamnose => dTDP-L-rhamnose. dTDP-L-rhamnose + NADP+ <=> dTDP-4-dehydro-beta-L-rhamnose + NADPH + H+ (R02777, EC 1.1.1.133). Catalysed by dTDP-4-dehydrorhamnose reductase: DBW_2312.

Further reactions:
1D-myo-Inositol 3-phosphate => myo-Inositol. 1D-myo-Inositol 3-phosphate + H2O <=> myo-Inositol + Orthophosphate (R01187, EC 3.1.3.25). Catalysed by myo-inositol-1(or 4)-monophosphatase: DBW_1353.
D-Glucose => D-Glucose 6-phosphate. ATP + D-Glucose <=> ADP + D-Glucose 6-phosphate (R00299, EC 2.7.1.2). Catalysed by glucokinase: DBW_2542.

Modules complete in this genome:
dTDP-L-Rha biosynthesis, Glc-1P => dTDP-L-Rha (M00793)
